# RNA processing > RNA 5'-end capping > CBP80-CBP20 mRNA Cap-Binding complex (CBC) > component CBP20

Organism: Zoysia japonica ssp. nagirizaki
Source: MapMan bin assignment (PLAZA 5.0)

Genes assigned to this bin (2):
- Zjn_sc00017.1.g00740.1.sm.mkhc
- Zjn_sc00037.1.g01740.1.sm.mkhc

Identifier: 16.1.3.2
Parent bin: RNA processing > RNA 5'-end capping > CBP80-CBP20 mRNA Cap-Binding complex (CBC)
